A KEGG organism pathway
Organism: Panicum hallii (Hall's panicgrass) (Eukaryotes > Plants > Monocots > Grass family)
Genes are placed on KEGG's reference pathway by orthology. The organism may not use every step.

## Reaction sequence 1
1. D-Fructose 6-phosphate => D-Mannose 6-phosphate. D-Mannose 6-phosphate <=> D-Fructose 6-phosphate (R00772, EC 5.3.1.8). Catalysed by mannose-6-phosphate isomerase: 112893689, 112902007.
2. D-Mannose 6-phosphate <=> D-Mannose 1-phosphate (R01818, EC 5.4.2.8). Catalysed by phosphomannomutase: 112901689.
3. D-Mannose 1-phosphate => GDP-mannose. GTP + D-Mannose 1-phosphate <=> Diphosphate + GDP-mannose (R00885, EC 2.7.7.13). Catalysed by mannose-1-phosphate guanylyltransferase: 112877506, 112877766, 112894207.
4. GDP-mannose <=> GDP-L-galactose (R00889, EC 5.1.3.18). Catalysed by GDP-D-mannose 3', 5'-epimerase: 112876237, 112897224, 112902534.
5. GDP-L-galactose => beta-L-Galactose 1-phosphate. GDP-L-galactose + D-Mannose 1-phosphate <=> beta-L-Galactose 1-phosphate + GDP-mannose (R07678, EC 2.7.7.69). Catalysed by GDP-L-galactose phosphorylase: 112884635, 112885791, 112895978.
6. beta-L-Galactose 1-phosphate => L-Galactose. beta-L-Galactose 1-phosphate + H2O <=> L-Galactose + Orthophosphate (R07674, EC 3.1.3.93). Catalysed by inositol-phosphate phosphatase / L-galactose 1-phosphate phosphatase: 112874556; inositol-phosphate phosphatase / L-galactose 1-phosphate phosphatase / histidinol-phosphatase: 112894336.
7. L-Galactose => L-Galactono-1,4-lactone. L-Galactose + NAD+ <=> L-Galactono-1,4-lactone + NADH + H+ (R07675, EC 1.1.1.316). Catalysed by L-galactose dehydrogenase: 112884567.
8. L-Galactono-1,4-lactone => Ascorbate. L-Galactono-1,4-lactone + 2 Ferricytochrome c <=> Ascorbate + 2 Ferrocytochrome c + 2 H+ (R00640, EC 1.3.2.3). Catalysed by L-galactono-1,4-lactone dehydrogenase: 112887043, 112902336.

## Reaction sequence 2
1. myo-Inositol => D-Glucuronate. myo-Inositol + Oxygen <=> D-Glucuronate + H2O (R01184, EC 1.13.99.1). Catalysed by inositol oxygenase: 112891179.
2. D-Glucuronate <=> D-Glucuronate 1-phosphate. ATP + D-Glucuronate <=> ADP + D-Glucuronate 1-phosphate (R01476, EC 2.7.1.43). Catalysed by glucuronokinase: 112893630.
3. D-Glucuronate 1-phosphate => UDP-glucuronate. UTP + D-Glucuronate 1-phosphate <=> Diphosphate + UDP-glucuronate (R01381, EC 2.7.7.64). Catalysed by UDP-sugar pyrophosphorylase: 112888690.

## Reaction sequence 3
1. UDP-glucose => UDP-glucuronate. UDP-glucose + H2O + 2 NAD+ <=> UDP-glucuronate + 2 NADH + 2 H+ (R00286, EC 1.1.1.22). Catalysed by UDPglucose 6-dehydrogenase: 112874773, 112876487, 112876618, 112882065, 112896969.
2. UDP-glucuronate <=> UDP-D-galacturonate (R01385, EC 5.1.3.6). Catalysed by UDP-glucuronate 4-epimerase: 112872888, 112877829, 112881785, 112890594, 112897101, 112897414.

## Further reactions
D-Glucuronate <=> L-Gulonate. L-Gulonate + NADP+ <=> D-Glucuronate + NADPH + H+ (R01481, EC 1.1.1.2). Catalysed by alcohol dehydrogenase (NADP+): 112884122, 112884123, 112884612, 112887771, 112892997, 112892998, 112892999, 112895028.
L-Gulono-1,4-lactone => L-xylo-Hexulonolactone. L-Gulono-1,4-lactone + Oxygen <=> L-xylo-Hexulonolactone + Hydrogen peroxide (R03184, EC 1.1.3.8). Catalysed by L-gulonolactone oxidase: 112873947, 112895835, 112896340, 112896444, 112896569, 112902233.
D-Glucuronolactone <=> D-Glucarate. D-Glucuronolactone + NAD+ + 2 H2O <=> D-Glucarate + NADH + H+ (R02957, EC 1.2.1.3). Catalysed by aldehyde dehydrogenase (NAD+): 112886472, 112888498, 112888778, 112889437, 112898710, 112902359; aldehyde dehydrogenase family 7 member A1: 112879547.
2,5-Dioxopentanoate <=> 2-Oxoglutarate. 2,5-Dioxopentanoate + NADP+ + H2O <=> 2-Oxoglutarate + NADPH + H+ (R00264, EC 1.2.1.3). Catalysed by aldehyde dehydrogenase (NAD+): 112886472, 112888498, 112888778, 112889437, 112898710, 112902359.
Ascorbate => Dehydroascorbate. Oxygen + 2 Ascorbate <=> 2 Dehydroascorbate + 2 H2O (R00068, EC 1.10.3.3). Catalysed by L-ascorbate oxidase: 112887047, 112888607, 112892206.
Dehydroascorbate <=> Ascorbate. Dehydroascorbate + 2 Glutathione <=> Glutathione disulfide + Ascorbate (R01108, EC 1.8.5.1). Catalysed by glutathione dehydrogenase/transferase: 112887710, 112890073.
Monodehydroascorbate => Ascorbate. NAD+ + 2 Ascorbate <=> NADH + 2 Monodehydroascorbate + H+ (R00095, EC 1.6.5.4). Catalysed by monodehydroascorbate reductase (NADH): 112880086, 112897293, 112897809, 112899809, 112899942, 112900025.
Ascorbate => Dehydroascorbate. Ascorbate + 2 Ferricytochrome c <=> Dehydroascorbate + 2 Ferrocytochrome c + 2 H+ (R07679, EC 1.3.2.3). Catalysed by L-galactono-1,4-lactone dehydrogenase: 112887043, 112902336.
Ascorbate => Monodehydroascorbate. 2 Ascorbate + Hydrogen peroxide <=> 2 Monodehydroascorbate + 2 H2O (R09540, EC 1.11.1.11). Catalysed by L-ascorbate peroxidase: 112873832, 112880254, 112884946, 112890455, 112896534, 112896981, 112899872, 112901091.
GDP-mannose <=> GDP-L-gulose (R07672, EC 5.1.3.18). Catalysed by GDP-D-mannose 3', 5'-epimerase: 112876237, 112897224, 112902534.
GDP-L-gulose <=> GDP-L-galactose (R07673, EC 5.1.3.-). Catalysed by GDP-D-mannose 3', 5'-epimerase: 112876237, 112897224, 112902534.

## Compounds on the reference map, across all species
Pyruvate; 2-Oxoglutarate; UDP-glucose; Ascorbate; GDP-mannose; myo-Inositol; UDP-glucuronate; D-Glucuronate; D-Arabinose; D-Xylulose 5-phosphate; L-Arabinose; D-Galacturonate; 2,5-Dioxopentanoate; L-Arabinonate; D-Tagaturonate; UDP-D-galacturonate; 3-Dehydro-L-gulonate; D-Arabinono-1,4-lactone; 5-Dehydro-4-deoxy-D-glucarate; 2-Dehydro-3-deoxy-L-arabinonate; L-Gulonate; D-Glucarate; D-Arabinonate; D-Galactarate; L-Gulono-1,4-lactone; Monodehydroascorbate; L-Ribulose 5-phosphate; L-Arabinono-1,4-lactone; L-Galactono-1,4-lactone; 2-Hydroxy-3-oxopropanoate; Threonate; L-Galactose; GDP-L-galactose; D-Glucuronolactone; beta-D-Glucuronoside; 3-Dehydro-L-threonate; L-xylo-Hexulonolactone; L-Xylulose 5-phosphate; 2-Dehydro-3-deoxy-D-xylonate; 2-Dehydro-3-deoxy-D-glucarate; 1-Phospho-alpha-D-galacturonate; (4R,5S)-4,5,6-Trihydroxy-2,3-dioxohexanoate; D-Glucuronate 1-phosphate; L-Xylonate; L-Lyxonate; Dehydroascorbate; Dehydro-D-arabinono-1,4-lactone; 3-Dehydro-L-gulonate 6-phosphate; L-Gulose; L-Gulose 1-phosphate; GDP-L-gulose; beta-L-Galactose 1-phosphate; L-Galactonate; L-Ascorbate 6-phosphate; D-Galactaro-1,5-lactone; D-Galactaro-1,4-lactone; L-Galactono-1,5-lactone

Name of this pathway: Ascorbate and aldarate metabolism - Panicum hallii (Hall's panicgrass)
KEGG pathway phai00053
Class: Metabolism > Carbohydrate metabolism

## Modules complete in this genome
Ascorbate biosynthesis, plants, fructose-6P => ascorbate (M00114)
UDP-GlcA/GalA biosynthesis, UDP-Glc => UDP-GlcA => UDP-GalA (M00999)
UDP-GlcA biosynthesis, myo-inositol => GlcA => UDP-GlcA (M00994)

## Related pathways
Citrate cycle (TCA cycle); Pentose and glucuronate interconversions; Fructose and mannose metabolism; Amino sugar and nucleotide sugar metabolism; Glyoxylate and dicarboxylate metabolism
